Sulfur relay system - Rhodococcus erythropolis CCM2595
KEGG pathway rey04122
Organism: Rhodococcus erythropolis CCM2595 (Prokaryotes > Bacteria > Actinomycetota > Rhodococcus)
Derived from the reference map by orthology, which does not show that the pathway is active here.
Class: Genetic Information Processing > Folding, sorting and degradation

[Interactions and regulation (reference wiring, genes placed by orthology)]
O5Y_11140 [iscS] activates O5Y_05700 [TST] group (O5Y_05700 [TST], O5Y_10140 [TST], O5Y_16710 [TST], O5Y_18490 [TST], O5Y_22785 [TST]).
O5Y_10955 [moaD] binds O5Y_10530 [moeZR].
O5Y_10955 [moaD] activates O5Y_10935 [MOCS2B].
O5Y_11140 [iscS] activates O5Y_10530 [moeZR].

[Genes]
mnmA (O5Y_11145): tRNA-specific 2-thiouridylase MnmA [K00566; EC 2.8.1.13]
O5Y_05700: ketopantoate reductase ApbA/PanE [K01011; EC 2.8.1.1, 2.8.1.2]
O5Y_10140: thiosulfate sulfurtransferase [K01011; EC 2.8.1.1, 2.8.1.2]
O5Y_16710: thiosulfate sulfurtransferase [K01011; EC 2.8.1.1, 2.8.1.2]
O5Y_18490: 3-mercaptopyruvate sulfurtransferase [K01011; EC 2.8.1.1, 2.8.1.2]
O5Y_22785: thiosulfate sulfurtransferase [K01011; EC 2.8.1.1, 2.8.1.2]
O5Y_07015: sulfur carrier protein [K03154]
O5Y_10935: molybdopterin synthase large subunit MoaE [K03635; EC 2.8.1.12]
O5Y_10955: sulfur-carrier protein [K03636]
moaC (O5Y_10940): bifunctional molybdenum cofactor biosynthesis protein MoaC/MogA [K03637; EC 4.6.1.17]
moaA (O5Y_10950): molybdenum cofactor biosynthesis protein A [K03639; EC 4.1.99.22]
O5Y_11140: cysteine desulfurase [K04487; EC 2.8.1.7]
O5Y_10530: molybdopterin biosynthesis-like protein MoeZ [K21147; EC 2.7.7.80, 2.7.7.-, 2.8.1.11, 2.8.1.-]
